7,8-dihydroneopterin triphosphate biosynthesis in Parastagonospora nodorum SN15

Class: Cofactor biosynthesis. Proteins placed by automatic annotation (unreviewed entries).

Other members. Genes: JI435_112560 (A0A7U2I8U2)
